Organism: Bipolaris victoriae FI3. Proteins placed by automatic annotation (unreviewed entries).

Member: gluconokinase (EC 2.7.1.12). Genes: COCVIDRAFT_110908 (W7E9K2), COCVIDRAFT_28292 (W7EAF6)
  D-gluconate + ATP = 6-phospho-D-gluconate + ADP + H(+) [RHEA:19433]

Pathway: D-gluconate degradation (carbohydrate acid metabolism) in Bipolaris victoriae FI3.
